L-cysteine biosynthesis in Lachnellula cervina

Class: Amino-acid biosynthesis. Proteins placed by automatic annotation (unreviewed entries).

Sub-pathway: L-cysteine from L-homocysteine and L-serine
Step 1 of 2: cystathionine beta-synthase (EC 4.2.1.22). Genes: CYS4 (LCER1_G000718, A0A7D8YU42)
  L-homocysteine + L-serine = L,L-cystathionine + H2O [RHEA:10112]
